Protein lipoylation via exogenous pathway in Sinocyclocheilus anshuiensis

Class: Protein modification. Proteins placed by automatic annotation (unreviewed entries).

Sub-pathway: protein N(6)-(lipoyl)lysine from lipoate
Step 2 of 2: lipoyl amidotransferase (EC 2.3.1.200). Genes: LOC107692196 (A0A671NFE8), LOC107676853 (A0A671PI17)
  N(6)-[(R)-lipoyl]-L-lysyl-[glycine-cleavage complex H protein] + L-lysyl-[lipoyl-carrier protein] = L-lysyl-[glycine-cleavage complex H protein] + N(6)-[(R)-lipoyl]-L-lysyl-[lipoyl-carrier protein] [RHEA:16413]
  (R)-lipoyl-5'-AMP + L-lysyl-[lipoyl-carrier protein] = N(6)-[(R)-lipoyl]-L-lysyl-[lipoyl-carrier protein] + AMP + 2 H(+) [RHEA:20473]
